Purine and Pyrimidine Biosynthesis in Thioclava atlantica 13D2W 2
Subsystem of EMBL GEMs Thioclava atlantica 13D2W 2, a genome-scale metabolic model of Thioclava atlantica 13D2W 2. It holds 20 reactions and 19 genes.
The model file names no subsystems; reactions are grouped by the subsystem or pathway that their identifiers have in BiGG, VMH, KEGG or MetaCyc, so a group may be only a fragment of its pathway.

- L-Aspartate + GTP + IMP => N6-(1,2-Dicarboxyethyl)-AMP + GDP + 2 H+ + Phosphate in the cytosol. Adenylosuccinate synthase (EC 6.3.4.4), encoded by WP_038143123.1.
- N6-(1,2-Dicarboxyethyl)-AMP <=> AMP + Fumarate in the cytosol. Adenylsuccinate lyase (EC 4.3.2.2), encoded by WP_038147148.1.
- (S)-2-[5-Amino-1-(5-phospho-D-ribosyl)imidazole-4-carboxamido]succinate <=> 5-Amino-1-(5-Phospho-D-ribosyl)imidazole-4-carboxamide + Fumarate in the cytosol. Adenylosuccinate lyase (EC 4.3.2.2), encoded by WP_038147148.1.
- 10-Formyltetrahydrofolate + 5-Amino-1-(5-Phospho-D-ribosyl)imidazole-4-carboxamide <=> 5-Formamido-1-(5-phospho-D-ribosyl)imidazole-4-carboxamide + 5,6,7,8-Tetrahydrofolate in the cytosol. Phosphoribosylaminoimidazolecarboxamide formyltransferase (EC 2.1.2.3), encoded by WP_038147868.1.
- H2O + IMP <=> 5-Formamido-1-(5-phospho-D-ribosyl)imidazole-4-carboxamide in the cytosol. IMP cyclohydrolase (EC 3.5.4.10), encoded by WP_038147868.1.
- 10-Formyltetrahydrofolate + N1-(5-Phospho-D-ribosyl)glycinamide <=> N2-Formyl-N1-(5-phospho-D-ribosyl)glycinamide + H+ + 5,6,7,8-Tetrahydrofolate in the cytosol. Phosphoribosylglycinamide formyltransferase (EC 2.1.2.2), encoded by WP_038147589.1.
- ATP + N2-Formyl-N1-(5-phospho-D-ribosyl)glycinamide + L-Glutamine + H2O => ADP + 2-(Formamido)-N1-(5-phospho-D-ribosyl)acetamidine + L-Glutamate + H+ + Phosphate in the cytosol. Phosphoribosylformylglycinamidine synthase (EC 6.3.5.3), encoded by WP_038144986.1.
- ATP + 2-(Formamido)-N1-(5-phospho-D-ribosyl)acetamidine => ADP + 5-amino-1-(5-phospho-D-ribosyl)imidazole + 2 H+ + Phosphate in the cytosol. Phosphoribosylaminoimidazole synthase (EC 6.3.3.1), encoded by WP_038147592.1.
- L-Aspartate + Carbamoyl phosphate => N-Carbamoyl-L-aspartate + H+ + Phosphate in the cytosol. Aspartate carbamoyltransferase (EC 2.1.3.2), encoded by WP_038144655.1.
- (S)-Dihydroorotate + H2O <=> N-Carbamoyl-L-aspartate + H+ in the cytosol. Dihydroorotase (EC 3.5.2.3), encoded by WP_038143912.1 or WP_038144656.1.
- ATP + L-Glutamine + H2O + UTP => ADP + CTP + L-Glutamate + 2 H+ + Phosphate in the cytosol. CTP synthase (glutamine) (EC 6.3.4.2), encoded by WP_038143129.1.
- (S)-Dihydroorotate + Ubiquinone-8 => Orotate + Ubiquinol-8 in the cytosol. Dihydoorotic acid dehydrogenase (quinone8), no gene assigned.
- Orotidine 5'-phosphate + Diphosphate <=> Orotate + 5-Phospho-alpha-D-ribose 1-diphosphate in the cytosol. Orotate phosphoribosyltransferase (EC 2.4.2.10), encoded by WP_038143914.1.
- L-Glutamine + H2O + 5-Phospho-alpha-D-ribose 1-diphosphate => L-Glutamate + Diphosphate + 5-Phospho-beta-D-ribosylamine in the cytosol. Glutamine phosphoribosyldiphosphate amidotransferase (EC 2.4.2.14), encoded by WP_038143159.1.
- ATP + Glycine + 5-Phospho-beta-D-ribosylamine <=> ADP + N1-(5-Phospho-D-ribosyl)glycinamide + H+ + Phosphate in the cytosol. Phosphoribosylglycinamide synthase (EC 6.3.4.13), encoded by WP_038147592.1 or WP_038148144.1.
- H2O + IMP + NAD+ => H+ + NADH + Xanthosine 5'-phosphate in the cytosol. IMP dehydrogenase (EC 1.1.1.205), encoded by WP_038145971.1 or WP_038147975.1.
- ATP + Ammonium + Xanthosine 5'-phosphate => AMP + GMP + 2 H+ + Diphosphate in the cytosol. GMP synthase (EC 6.3.5.2), encoded by WP_038142671.1.
- ATP + L-Glutamine + H2O + Xanthosine 5'-phosphate => AMP + L-Glutamate + GMP + 2 H+ + Diphosphate in the cytosol. GMP synthase (EC 6.3.5.2), encoded by WP_038142671.1 or WP_038145298.1.
- H+ + Orotidine 5'-phosphate => CO2 + UMP in the cytosol. Orotidine-5'-phosphate decarboxylase (EC 4.1.1.23), encoded by WP_038146647.1.
- 5-amino-1-(5-phospho-D-ribosyl)imidazole-4-carboxylate + L-Aspartate + ATP => (S)-2-[5-Amino-1-(5-phospho-D-ribosyl)imidazole-4-carboxamido]succinate + ADP + H+ + Phosphate in the cytosol. Phosphoribosylaminoimidazolesuccinocarboxamide synthase (EC 6.3.2.6), encoded by WP_038142977.1.

Genes: WP_038147148.1, WP_038143123.1, WP_038147868.1, WP_038144655.1, WP_038143129.1, WP_038143912.1, WP_038144656.1, WP_038147589.1, WP_038143159.1, WP_038142671.1, WP_038145298.1, WP_038145971.1, WP_038147975.1, WP_038146647.1, WP_038143914.1, WP_038147592.1, WP_038148144.1, WP_038142977.1, WP_038144986.1